Organism: Mus musculus (translated from human by orthology)

Regulation collected from pathway and interaction resources:
1. Creb1 (Cyclic AMP-responsive element-binding protein 1) induces transcription of [this gene product] [TFactS; PMID 14973073]
2. E2f4 (Transcription factor E2F4) regulates transcription of [this gene product] [HTRIdb; PMID 17531812]

Target: Nkx6-2
Identifier: D3Z4R4